A KEGG organism pathway
Organism: Sanguibacter biliveldensis (Prokaryotes > Bacteria > Actinomycetota > Sanguibacter)
Genes are placed on KEGG's reference pathway by orthology. The organism may not use every step.
Only part of this genome's gene assignments is listed here.

[Reactions]
* L-Aspartate => 4-Phospho-L-aspartate. ATP + L-Aspartate <=> ADP + 4-Phospho-L-aspartate (R00480, EC 2.7.2.4). Catalysed by aspartate kinase: SANBI_000450.
* Pyruvate + L-Aspartate 4-semialdehyde => (2S,4S)-4-Hydroxy-2,3,4,5-tetrahydrodipicolinate. L-Aspartate 4-semialdehyde + Pyruvate <=> (2S,4S)-4-Hydroxy-2,3,4,5-tetrahydrodipicolinate + H2O (R10147, EC 4.3.3.7). Catalysed by 4-hydroxy-tetrahydrodipicolinate synthase: dapA (SANBI_002284).
* (2S,4S)-4-Hydroxy-2,3,4,5-tetrahydrodipicolinate => 2,3,4,5-Tetrahydrodipicolinate. 2,3,4,5-Tetrahydrodipicolinate + NAD+ + H2O <=> (2S,4S)-4-Hydroxy-2,3,4,5-tetrahydrodipicolinate + NADH + H+ (R04198, EC 1.17.1.8). Catalysed by 4-hydroxy-tetrahydrodipicolinate reductase: dapB (SANBI_002291).
* (2S,4S)-4-Hydroxy-2,3,4,5-tetrahydrodipicolinate => 2,3,4,5-Tetrahydrodipicolinate. 2,3,4,5-Tetrahydrodipicolinate + NADP+ + H2O <=> (2S,4S)-4-Hydroxy-2,3,4,5-tetrahydrodipicolinate + NADPH + H+ (R04199, EC 1.17.1.8). Catalysed by 4-hydroxy-tetrahydrodipicolinate reductase: dapB.

[Other genes on the map]
* SANBI_000451: aspartate-semialdehyde dehydrogenase [K00133; EC 1.2.1.11]

Name of this pathway: Monobactam biosynthesis - Sanguibacter biliveldensis
KEGG pathway sbil00261
Class: Metabolism > Biosynthesis of other secondary metabolites
